Solute transport > carrier-mediated transport > APC superfamily > AAAP family
Salvia bowleyana, MapMan bin assignment (PLAZA 5.0)

Identifier: 24.2.3.4
Parent bin: Solute transport > carrier-mediated transport > APC superfamily
Child terms with annotated genes: Solute transport > carrier-mediated transport > APC superfamily > AAAP family > amino acid transporter (AAP) (10); Solute transport > carrier-mediated transport > APC superfamily > AAAP family > amino acid transporter (LHT) (14); Solute transport > carrier-mediated transport > APC superfamily > AAAP family > proline transporter (ProT) (1); Solute transport > carrier-mediated transport > APC superfamily > AAAP family > amino acid transporter (ANT) (2); Solute transport > carrier-mediated transport > APC superfamily > AAAP family > auxin transporter (AUX/LAX) (5); Solute transport > carrier-mediated transport > APC superfamily > AAAP family > gamma-aminobutyric acid transporter (GAT) (5); Solute transport > carrier-mediated transport > APC superfamily > AAAP family > solute transporter (AAAP) (18)

Solute transport > carrier-mediated transport > APC superfamily > AAAP family > amino acid transporter (AAP) (10):
- SalBow1G6539
- SalBow2G2321
- SalBow4G1033
- SalBow4G3210
- SalBow6G6034
- SalBow7G2091
- SalBow8G0916
- SalBow8G1052
- SalBow8G1468
- SalBow8G3256

Solute transport > carrier-mediated transport > APC superfamily > AAAP family > amino acid transporter (LHT) (14):
SalBow7G3438 SalBow7G1534 SalBow7G3033 SalBow8G3055 SalBow1G2438 SalBow8G2123 SalBow1G4931 SalBow7G4398 SalBow7G0767 SalBow1G3834 SalBow8G1464 SalBow7G3563 SalBow7G0956 SalBow7G1778

Solute transport > carrier-mediated transport > APC superfamily > AAAP family > proline transporter (ProT) (1):
SalBow5G5530

Solute transport > carrier-mediated transport > APC superfamily > AAAP family > amino acid transporter (ANT) (2):
SalBow5G2185, SalBow5G5299

Solute transport > carrier-mediated transport > APC superfamily > AAAP family > auxin transporter (AUX/LAX) (5):
- SalBow5G5359
- SalBow4G1899
- SalBow7G1149
- SalBow3G2813
- SalBow1G5423

Solute transport > carrier-mediated transport > APC superfamily > AAAP family > gamma-aminobutyric acid transporter (GAT) (5):
- SalBow1G2974
- SalBow1G8589
- SalBow3G1045
- SalBow4G3110
- SalBow8G1661

Solute transport > carrier-mediated transport > APC superfamily > AAAP family > solute transporter (AAAP) (18):
- SalBow1G0385
- SalBow1G0611
- SalBow1G0747
- SalBow1G4114
- SalBow1G5133
- SalBow1G5501
- SalBow1G7723
- SalBow1G8258
- SalBow2G1726
- SalBow2G2309
- SalBow4G1724
- SalBow4G1926
- SalBow5G1013
- SalBow5G4789
- SalBow6G4415
- SalBow6G4850
- SalBow6G6291
- SalBow7G2160
